L-lysine degradation via saccharopine pathway in Pogona vitticeps

Class: Amino-acid degradation. Proteins placed by automatic annotation (unreviewed entries).

Other members. Genes: DLST (A0A6J0TR52)
